A KEGG organism pathway
Organism: Candidatus Methanosuratincola verstraetei (Prokaryotes > Archaea > Thermoproteota > Methanosuratincola)
Genes are placed on KEGG's reference pathway by orthology. The organism may not use every step.
Only part of this genome's gene assignments is listed here.

[Genes]
  ACO0C9_03995: serine protein kinase RIO [K07178; EC 2.7.11.1]
  ACO0C9_02395: C/D box methylation guide ribonucleoprotein complex aNOP56 subunit [K14564]
  ACO0C9_02915: ribosome assembly factor SBDS [K14574]

The pathway described above: Ribosome biogenesis in eukaryotes - Candidatus Methanosuratincola verstraetei
KEGG pathway mvj03008
Class: Genetic Information Processing > Translation
